Organism: Filimonas lacunae. Proteins placed by automatic annotation (unreviewed entries).

Sub-pathway: 2-hydroxy-3-oxobutyl phosphate from D-ribulose 5-phosphate
Step 1 of 1: 3,4-dihydroxy-2-butanone-4-phosphate synthase (EC 4.1.99.12); GTP cyclohydrolase II (EC 3.5.4.25). Genes: ribBA (SAMN05421788_10110, A0A173MMD8)
  D-ribulose 5-phosphate = (2S)-2-hydroxy-3-oxobutyl phosphate + formate + H(+) [RHEA:18457]
  GTP + 4 H2O = 2,5-diamino-6-hydroxy-4-(5-phosphoribosylamino)-pyrimidine + formate + 2 phosphate + 3 H(+) [RHEA:23704]

Sub-pathway: 5-amino-6-(D-ribitylamino)uracil from GTP
Step 2 of 4: diaminohydroxyphosphoribosylaminopyrimidine deaminase (EC 3.5.4.26); 5-amino-6-(5-phosphoribosylamino)uracil reductase (EC 1.1.1.193). Genes: SAMN05421788_112209 (A0A1N7REF6)
  2,5-diamino-6-hydroxy-4-(5-phosphoribosylamino)-pyrimidine + H2O + H(+) = 5-amino-6-(5-phospho-D-ribosylamino)uracil + NH4(+) [RHEA:21868]
  5-amino-6-(5-phospho-D-ribitylamino)uracil + NADP(+) = 5-amino-6-(5-phospho-D-ribosylamino)uracil + NADPH + H(+) [RHEA:17845]

Sub-pathway: riboflavin from 2-hydroxy-3-oxobutyl phosphate and 5-amino-6-(D-ribitylamino)uracil
Step 1 of 2: 6,7-dimethyl-8-ribityllumazine synthase (EC 2.5.1.78). Genes: ribH (SAMN05421788_103425, A0A173MKT7)
  (2S)-2-hydroxy-3-oxobutyl phosphate + 5-amino-6-(D-ribitylamino)uracil = 6,7-dimethyl-8-(1-D-ribityl)lumazine + phosphate + 2 H2O + H(+) [RHEA:26152]

Pathway: riboflavin biosynthesis (cofactor biosynthesis) in Filimonas lacunae.
